# Thiamine metabolism - Mycoplasmopsis bovigenitalium
KEGG pathway mbov00730
Organism: Mycoplasmopsis bovigenitalium (Prokaryotes > Bacteria > Mycoplasmatota > Mycoplasmopsis)
Genes are placed on KEGG's reference pathway by orthology. The organism may not use every step.
Class: Metabolism > Metabolism of cofactors and vitamins

Reactions:
Adenylyl-[sulfur-carrier protein] => Thiocarboxy-[sulfur-carrier protein]. [Enzyme]-S-sulfanylcysteine + Adenylyl-[sulfur-carrier protein] + Reduced acceptor <=> AMP + Thiocarboxy-[sulfur-carrier protein] + [Enzyme]-cysteine + Acceptor (R07461, EC 2.8.1.4). Catalysed by tRNA uracil 4-sulfurtransferase: MBVG596_0923.
Thiamin monophosphate => Thiamine. Thiamin monophosphate + H2O <=> Thiamine + Orthophosphate (R02135, EC 3.1.3.100). Catalysed by ribosome biogenesis GTPase / thiamine phosphate phosphatase: MBVG596_0838.
Thiamin diphosphate => Thiamin monophosphate. Thiamin diphosphate + H2O <=> Thiamin monophosphate + Orthophosphate (R00615, EC 3.6.1.-). Catalysed by ribosome biogenesis GTPase / thiamine phosphate phosphatase: MBVG596_0838.
Thiamin diphosphate => Thiamin triphosphate. Thiamin diphosphate + ADP <=> Thiamin triphosphate + AMP (R11319, EC 2.7.4.3). Catalysed by adenylate kinase: MBVG596_0174.
